# Phenylalanine, tyrosine and tryptophan biosynthesis - Brachybacterium halotolerans subsp. kimchii
KEGG pathway bhh00400
Organism: Brachybacterium halotolerans subsp. kimchii (Prokaryotes > Bacteria > Actinomycetota > Brachybacterium)
Genes are placed on KEGG's reference pathway by orthology. The organism may not use every step.
Class: Metabolism > Amino acid metabolism

[Tryptophan biosynthesis, chorismate => tryptophan (module M00023, partly present)]
(1) Chorismate => Anthranilate. Chorismate + Ammonia <=> Anthranilate + Pyruvate + H2O (R00985, EC 4.1.3.27). Catalysed by anthranilate synthase component I: Bra3105_02915. Alternatively: Chorismate + L-Glutamine <=> Anthranilate + Pyruvate + L-Glutamate (R00986, EC 4.1.3.27). Catalysed by anthranilate synthase component I: Bra3105_02915.
(2) Anthranilate <=> N-(5-Phospho-D-ribosyl)anthranilate. N-(5-Phospho-D-ribosyl)anthranilate + Diphosphate <=> Anthranilate + 5-Phospho-alpha-D-ribose 1-diphosphate (R01073, EC 2.4.2.18). Catalysed by anthranilate phosphoribosyltransferase: trpD (Bra3105_03295).
(3) N-(5-Phospho-D-ribosyl)anthranilate <=> 1-(2-Carboxyphenylamino)-1-deoxy-D-ribulose 5-phosphate (R03509, EC 5.3.1.24). Catalysed by phosphoribosyl isomerase A: priA (Bra3105_16835).
(4) 1-(2-Carboxyphenylamino)-1-deoxy-D-ribulose 5-phosphate <=> Indoleglycerol phosphate. 1-(2-Carboxyphenylamino)-1-deoxy-D-ribulose 5-phosphate <=> Indoleglycerol phosphate + CO2 + H2O (R03508, EC 4.1.1.48). Catalysed by indole-3-glycerol phosphate synthase: trpC (Bra3105_02895).
(5) Indoleglycerol phosphate <=> L-Tryptophan. L-Serine + Indoleglycerol phosphate <=> L-Tryptophan + D-Glyceraldehyde 3-phosphate + H2O (R02722, EC 4.2.1.20). Catalysed by tryptophan synthase alpha chain: trpA (Bra3105_02885); tryptophan synthase beta chain: trpB (Bra3105_02890).

[Shikimate pathway, phosphoenolpyruvate + erythrose-4P => chorismate (module M00022, partly present)]
(1) Phosphoenolpyruvate + D-Erythrose 4-phosphate => 2-Dehydro-3-deoxy-D-arabino-heptonate 7-phosphate. Phosphoenolpyruvate + D-Erythrose 4-phosphate + H2O <=> 2-Dehydro-3-deoxy-D-arabino-heptonate 7-phosphate + Orthophosphate (R01826, EC 2.5.1.54). Catalysed by 3-deoxy-7-phosphoheptulonate synthase: Bra3105_03255.
(2) 2-Dehydro-3-deoxy-D-arabino-heptonate 7-phosphate => 3-Dehydroquinate. 2-Dehydro-3-deoxy-D-arabino-heptonate 7-phosphate <=> 3-Dehydroquinate + Orthophosphate (R03083, EC 4.2.3.4). Catalysed by 3-dehydroquinate synthase: aroB (Bra3105_02815).
(3) 3-Dehydroquinate <=> 3-Dehydroshikimate. Reaction R03084. No gene is listed for this step.
(4) 3-Dehydroshikimate <=> Shikimate. Reaction R02413. No gene is listed for this step.
(5) Shikimate => Shikimate 3-phosphate. ATP + Shikimate <=> ADP + Shikimate 3-phosphate (R02412, EC 2.7.1.71). Catalysed by shikimate kinase: Bra3105_02820.
(6) Shikimate 3-phosphate <=> 5-O-(1-Carboxyvinyl)-3-phosphoshikimate. Phosphoenolpyruvate + Shikimate 3-phosphate <=> Orthophosphate + 5-O-(1-Carboxyvinyl)-3-phosphoshikimate (R03460, EC 2.5.1.19). Catalysed by 3-phosphoshikimate 1-carboxyvinyltransferase: aroA (Bra3105_00500).
(7) 5-O-(1-Carboxyvinyl)-3-phosphoshikimate => Chorismate. 5-O-(1-Carboxyvinyl)-3-phosphoshikimate <=> Chorismate + Orthophosphate (R01714, EC 4.2.3.5). Catalysed by chorismate synthase: aroC (Bra3105_02825).

[Phenylalanine biosynthesis, chorismate => phenylpyruvate => phenylalanine (module M00024, partly present)]
(1) Chorismate <=> Prephenate (R01715, EC 5.4.99.5). Catalysed by chorismate mutase: Bra3105_05575.
(2) Prephenate => Phenylpyruvate. Prephenate <=> Phenylpyruvate + H2O + CO2 (R01373, EC 4.2.1.51). Catalysed by prephenate dehydratase: pheA (Bra3105_14365).
(3) Phenylpyruvate <=> L-Phenylalanine. L-Phenylalanine + 2-Oxoglutarate <=> Phenylpyruvate + L-Glutamate (R00694, EC 2.6.1.1, 2.6.1.9). Catalysed by aspartate aminotransferase: Bra3105_15800; histidinol-phosphate aminotransferase: Bra3105_16810, Bra3105_07155.

[Tyrosine biosynthesis, chorismate => HPP => tyrosine (module M00025, partly present)]
(1) Chorismate <=> Prephenate. Reaction R01715 (Bra3105_05575), as in step 1 of module M00024.
(2) Prephenate <=> 3-(4-Hydroxyphenyl)pyruvate. Prephenate + NAD+ <=> 3-(4-Hydroxyphenyl)pyruvate + CO2 + NADH + H+ (R01728, EC 1.3.1.12). Catalysed by prephenate dehydrogenase: Bra3105_02685.
(3) 3-(4-Hydroxyphenyl)pyruvate <=> L-Tyrosine. L-Tyrosine + 2-Oxoglutarate <=> 3-(4-Hydroxyphenyl)pyruvate + L-Glutamate (R00734, EC 2.6.1.1, 2.6.1.9). Catalysed by aspartate aminotransferase: Bra3105_15800; histidinol-phosphate aminotransferase: Bra3105_16810, Bra3105_07155.

[Further reactions]
* L-Arogenate => L-Phenylalanine. L-Arogenate <=> L-Phenylalanine + H2O + CO2 (R00691, EC 4.2.1.51). Catalysed by prephenate dehydratase: pheA.
* Indoleglycerol phosphate <=> Indole. Indoleglycerol phosphate <=> Indole + D-Glyceraldehyde 3-phosphate (R02340, EC 4.2.1.20). Catalysed by tryptophan synthase alpha chain: trpA; tryptophan synthase beta chain: trpB.
* Indole => L-Tryptophan. L-Serine + Indole <=> L-Tryptophan + H2O (R00674, EC 4.2.1.20). Catalysed by tryptophan synthase alpha chain: trpA; tryptophan synthase beta chain: trpB.

[Compounds on the reference map, across all species]
Phosphoenolpyruvate; L-Tryptophan; L-Phenylalanine; L-Tyrosine; Anthranilate; 5-Phospho-alpha-D-ribose 1-diphosphate; Phenylpyruvate; 3,4-Dihydroxybenzoate; Chorismate; Prephenate; D-Erythrose 4-phosphate; Quinate; D-Fructose 1,6-bisphosphate; L-Aspartate 4-semialdehyde; Indole; Shikimate; 3-Hydroxybenzoate; L-Arogenate; 3-Dehydroquinate; D-Fructose 1-phosphate; 3-(4-Hydroxyphenyl)pyruvate; 5-O-(1-Carboxyvinyl)-3-phosphoshikimate; 1-(2-Carboxyphenylamino)-1-deoxy-D-ribulose 5-phosphate; 3-Dehydroshikimate; Shikimate 3-phosphate; Indoleglycerol phosphate; N-(5-Phospho-D-ribosyl)anthranilate; 2-Dehydro-3-deoxy-D-arabino-heptonate 7-phosphate; 6-Deoxy-5-ketofructose 1-phosphate; 2-Amino-3,7-dideoxy-D-threo-hept-6-ulosonic acid; L-Homophenylalanine; 2-Oxo-4-phenylbutyric acid; 2-Benzylmalic acid; 3-Benzylmalic acid; (4R,5R)-4,5-Dihydroxycyclohexa-1(6),2-diene-1-carboxylate

[Related pathways]
* Glycolysis / Gluconeogenesis; Pentose phosphate pathway; Ubiquinone and other terpenoid-quinone biosynthesis; Tyrosine metabolism; Phenylalanine metabolism; Benzoate degradation; Tryptophan metabolism; Carbon fixation by Calvin cycle; Folate biosynthesis
